[NiFe] hydrogenase maturation in Nonomuraea pusilla

Class: Protein modification. Proteins placed by automatic annotation (unreviewed entries).

Member. Genes: SAMN05660976_03806 (A0A1H7UGK6)
  C-terminal L-cysteinyl-[HypE protein] + carbamoyl phosphate + ATP + H2O = C-terminal S-carboxamide-L-cysteinyl-[HypE protein] + AMP + phosphate + diphosphate + H(+) [RHEA:55636]
